Organism: Alistipes dispar. Proteins placed by automatic annotation (unreviewed entries).

Member: aldose 1-epimerase (EC 5.1.3.3). Genes: galM (A5CPEGH6_02930, A0A4Y1WY06), A5CPEGH6_12850 (A0A4Y1X017)
  alpha-D-glucose = beta-D-glucose [RHEA:10264]

Pathway: hexose metabolism (carbohydrate metabolism) in Alistipes dispar.
